L-valine biosynthesis in Vibrio caribbeanicus ATCC BAA-2122

Class: Amino-acid biosynthesis. Proteins placed by automatic annotation (unreviewed entries).

Sub-pathway: L-valine from pyruvate
Step 1 of 4: acetolactate synthase (EC 2.2.1.6). Genes: ilvH (VIBC2010_00670, E3BFU7), VIBC2010_00675 (E3BFU8), VIBC2010_13156 (E3BH45)
  2 pyruvate + H(+) = (2S)-2-acetolactate + CO2 [RHEA:25249]
Step 2 of 4: ketol-acid reductoisomerase (NADP(+)) (EC 1.1.1.86); ketol-acid reductoisomerase [NAD(P)(+)] (EC 1.1.1.383). Genes: ilvC (VIBC2010_13625, E3BLB7)
  (2R)-2,3-dihydroxy-3-methylbutanoate + NADP(+) = (2S)-2-acetolactate + NADPH + H(+) [RHEA:22068]
  (2R,3R)-2,3-dihydroxy-3-methylpentanoate + NADP(+) = (S)-2-ethyl-2-hydroxy-3-oxobutanoate + NADPH + H(+) [RHEA:13493]
Step 3 of 4: dihydroxy-acid dehydratase (EC 4.2.1.9). Genes: ilvD (VIBC2010_13171, E3BH48)
  (2R,3R)-2,3-dihydroxy-3-methylpentanoate = (S)-3-methyl-2-oxopentanoate + H2O [RHEA:27694]
  (2R)-2,3-dihydroxy-3-methylbutanoate = 3-methyl-2-oxobutanoate + H2O [RHEA:24809]
Step 4 of 4: branched-chain-amino-acid transaminase (EC 2.6.1.42). Genes: ilvE (VIBC2010_13166, E3BH47)
  L-valine + 2-oxoglutarate = 3-methyl-2-oxobutanoate + L-glutamate [RHEA:24813]
  L-leucine + 2-oxoglutarate = 4-methyl-2-oxopentanoate + L-glutamate [RHEA:18321]
  L-isoleucine + 2-oxoglutarate = (S)-3-methyl-2-oxopentanoate + L-glutamate [RHEA:24801]
